Heme biosynthesis in Marivivens LCG002

Genome GCF_030264275.1 (Alphaproteobacteria); 11 of 14 orthologous groups present.

- GlnS, Glutamyl-tRNA synthetase (COG0008; EC 6.1.1.17): QQG91_RS02465 (WP_285771401.1, 439 aa), QQG91_RS05570 (WP_285771980.1, 466 aa), QQG91_RS06145 (WP_285772090.1, 284 aa)
- HemL, Glutamate-1-semialdehyde aminotransferase (COG0001; EC 5.4.3.8): QQG91_RS11855 (WP_285770433.1, 449 aa)
- HemB, Delta-aminolevulinic acid dehydratase (porphobilinogen synthase) (COG0113; EC 4.2.1.24): QQG91_RS06220 (WP_285772103.1, 332 aa)
- HemC, Porphobilinogen deaminase (COG0181; EC 2.5.1.61): QQG91_RS12570 (WP_285770570.1, 311 aa)
- HemD, Uroporphyrinogen-III synthase (COG1587; EC 4.2.1.75): QQG91_RS14320 (WP_285770897.1, 237 aa)
- HemE, Uroporphyrinogen-III decarboxylase (COG0407; EC 4.1.1.37): QQG91_RS12575 (WP_285770571.1, 345 aa)
- HemF, Coproporphyrinogen III oxidase, oxygen-dependent (COG0408; EC 1.3.3.3): QQG91_RS12580 (WP_285770572.1, 296 aa)
- HemN, Coproporphyrinogen III oxidase, SAM-dependent (COG0635; EC 1.3.98.3): QQG91_RS00380 (WP_285771006.1, 451 aa), QQG91_RS14135 (WP_285770860.1, 385 aa)
- HemJ, Protoporphyrinogen oxidase HemJ (COG1981; EC 1.3.99.-): QQG91_RS14170 (WP_285770867.1, 149 aa)
- HemH, Protoheme ferro-lyase (ferrochelatase) (COG0276; EC 4.99.1.1): QQG91_RS14040 (WP_285770841.1, 355 aa)
- CysG2, Siroheme synthase (precorrin-2 oxidase/ferrochelatase domain) (COG1648; EC 1.3.1.76): QQG91_RS04850 (WP_285771849.1, 466 aa), QQG91_RS13065 (WP_285770665.1, 467 aa)
Not found in this genome: HemA (COG0373), FldA (COG0716), HemY (COG1232)
